KBase model GCF_000192845.1: Glycerolipid metabolism
Organism: Sphingobacterium sp. 21
4 reactions and 8 genes.
The model file names no subsystems; reactions are grouped by the subsystem or pathway that their identifiers have in BiGG, VMH, KEGG or MetaCyc, so a group may be only a fragment of its pathway.

reaction | equation | compartment | EC | gene rule | PMID
ATP:glycerol 3-phosphotransferase | ATP + Glycerol <-> ADP + H+ + Glycerol-3-phosphate | cytosol | 2.7.1.30 | SPH21_RS14465 and SPH21_RS13005 | -
Glycerol:NAD+ oxidoreductase | NAD + Glycerol <-> NADH + H+ + D-Glyceraldehyde | cytosol | 1.1.1.-, 1.1.1.1, 1.1.1.21 | SPH21_RS23605 and SPH21_RS05230 and SPH21_RS03300 and SPH21_RS04825 | -
D-Glyceraldehyde:NAD+ oxidoreductase | H2O + NAD + D-Glyceraldehyde -> NADH + 2 H+ + Glycerate | cytosol | 1.2.1.3 | SPH21_RS03290 | -
ATP:glycerone phosphotransferase | ATP + Glycerone <-> ADP + H+ + Glycerone-phosphate | cytosol | 2.7.1.29 | SPH21_RS22445 | -

Genes: SPH21_RS14465, SPH21_RS13005, SPH21_RS23605, SPH21_RS05230, SPH21_RS03300, SPH21_RS04825, SPH21_RS22445, SPH21_RS03290